Tricarboxylic acid cycle in Carassius auratus

Class: Carbohydrate metabolism. Proteins placed by automatic annotation (unreviewed entries).

Sub-pathway: isocitrate from oxaloacetate
Step 1 of 2: citrate synthase (unknown stereospecificity) (EC 2.3.3.16); citrate (Si)-synthase (EC 2.3.3.1). Genes: cs (A0A6P6J6E6), LOC113065564 (A0A6P6M7X3)
  oxaloacetate + acetyl-CoA + H2O = citrate + CoA + H(+) [RHEA:16845]
Step 2 of 2: aconitate hydratase (EC 4.2.1.3). Genes: LOC113056047 (A0A6P6L179), aco2 (A0A6P6QGZ8)
  citrate = D-threo-isocitrate [RHEA:10336]

Sub-pathway: succinate from succinyl-CoA (ligase route)
Step 1 of 1: succinate--CoA ligase (ADP-forming) (EC 6.2.1.5). Genes: LOC113050853 (A0A6P6KDG8), LOC113092548 (A0A6P6NYX0)
  succinate + ATP + CoA = succinyl-CoA + ADP + phosphate [RHEA:17661]
Step 1 of 1: succinate--CoA ligase (ADP-forming) (EC 6.2.1.5); succinate--CoA ligase (GDP-forming) (EC 6.2.1.4). Genes: LOC113069938 (A0A6P6MQU2), LOC113095142 (A0A6P6P7G2)
  succinate + ATP + CoA = succinyl-CoA + ADP + phosphate [RHEA:17661]
  GTP + succinate + CoA = succinyl-CoA + GDP + phosphate [RHEA:22120]
Step 1 of 1: succinate--CoA ligase (GDP-forming) (EC 6.2.1.4). Genes: LOC113055171 (A0A6P6KXF7), LOC113111021 (A0A6P6QD31)
  GTP + succinate + CoA = succinyl-CoA + GDP + phosphate [RHEA:22120]

Sub-pathway: fumarate from succinate (eukaryal route)
Step 1 of 1: succinate dehydrogenase (EC 1.3.5.1). Genes: LOC113045612 (A0A6P6JQ89), LOC113068921 (A0A6P6MLR0)
  a quinone + succinate = fumarate + a quinol [RHEA:40523]
  (R)-malate + a quinone = enol-oxaloacetate + a quinol [RHEA:79827]
  (S)-malate + a quinone = enol-oxaloacetate + a quinol [RHEA:79831]
Step 1 of 1: succinate dehydrogenase (EC 1.3.5.1). Genes: LOC113119908 (A0A6P6RI64)
  a quinone + succinate = fumarate + a quinol [RHEA:40523]
  (R)-malate + a quinone = enol-oxaloacetate + a quinol [RHEA:79827]
  (S)-malate + a quinone = enol-oxaloacetate + a quinol [RHEA:79831]
  a ubiquinone + succinate = a ubiquinol + fumarate [RHEA:13713]
Step 1 of 1: succinate dehydrogenase (EC 1.3.5.1). Genes: LOC113039352 (A0A6P6IZ62), LOC113076629 (A0A6P6N7D3)
  a quinone + succinate = fumarate + a quinol [RHEA:40523]
  (S)-malate + a quinone = enol-oxaloacetate + a quinol [RHEA:79831]
  (R)-malate + a quinone = enol-oxaloacetate + a quinol [RHEA:79827]
Step 1 of 1: succinate dehydrogenase (EC 1.3.5.1). Genes: sdha (A0A6P6LWZ8)
  a quinone + succinate = fumarate + a quinol [RHEA:40523]
  (S)-malate + a quinone = enol-oxaloacetate + a quinol [RHEA:79831]
  (R)-malate + a quinone = enol-oxaloacetate + a quinol [RHEA:79827]
  a ubiquinone + succinate = a ubiquinol + fumarate [RHEA:13713]

Sub-pathway: (S)-malate from fumarate
Step 1 of 1: fumarate hydratase (EC 4.2.1.2). Genes: fh (A0A6P6L0J1), LOC113111359 (A0A6P6QE22)
  (S)-malate = fumarate + H2O [RHEA:12460]

Not placed at a step:
Other members. Genes: LOC113111022 (A0A6P6QCD9)
